Amino Acid Metabolism in Sphingobacterium deserti ACCC 05744
Subsystem of EMBL GEMs Sphingobacterium deserti ACCC 05744, a genome-scale metabolic model of Sphingobacterium deserti ACCC 05744. It holds 4 reactions and 3 genes.
The model file names no subsystems; reactions are grouped by the subsystem or pathway that their identifiers have in BiGG, VMH, KEGG or MetaCyc, so a group may be only a fragment of its pathway.

- L-Alanine + H2O + NAD+ → H+ + NADH + Ammonium + Pyruvate in the cytosol. L-alanine dehydrogenase (EC 1.4.1.1), encoded by WP_037498553.1.
- L-Glutamate 5-semialdehyde + H2O + NAD+ → L-Glutamate + 2 H+ + NADH in the cytosol. PUTA3 (EC 1.2.1.88), encoded by WP_037502189.1.
- N2-Acetyl-L-ornithine + L-Glutamate ⇌ N-Acetyl-L-glutamate + Ornithine in the cytosol. Ornithine transacetylase (EC 2.3.1.35), encoded by WP_037497613.1.
- L-Homoserine + O-Phospho-L-serine → O-Phospho-L-homoserine + L-Serine in the cytosol. Phosphoserine:homoserine phosphotransferase, no gene assigned.

Genes: WP_037498553.1, WP_037497613.1, WP_037502189.1